A KEGG organism pathway
Organism: Streptomyces gardneri (Prokaryotes > Bacteria > Actinomycetota > Streptomyces)
Genes are placed on KEGG's reference pathway by orthology. The organism may not use every step.

## Reactions
* Trinitrotoluene => 4-Hydroxylamino-2,6-dinitrotoluene. Trinitrotoluene + 2 NADPH + 2 H+ <=> 4-Hydroxylamino-2,6-dinitrotoluene + 2 NADP+ + H2O (R08014, EC 1.-.-.-). Catalysed by N-ethylmaleimide reductase: H4W23_38340, H4W23_09445.
* Trinitrotoluene => 4-Hydroxylamino-2,6-dinitrotoluene. Trinitrotoluene + 2 NADH + 2 H+ <=> 4-Hydroxylamino-2,6-dinitrotoluene + 2 NAD+ + H2O (R08017, EC 1.-.-.-). Catalysed by N-ethylmaleimide reductase: H4W23_38340, H4W23_09445.
* Trinitrotoluene => 2-Hydroxylamino-4,6-dinitrotoluene. Trinitrotoluene + 2 NADH + 2 H+ <=> 2-Hydroxylamino-4,6-dinitrotoluene + 2 NAD+ + H2O (R08042, EC 1.-.-.-). Catalysed by N-ethylmaleimide reductase: H4W23_38340, H4W23_09445.

Name of this pathway: Nitrotoluene degradation - Streptomyces gardneri
KEGG pathway sgx00633
Class: Metabolism > Xenobiotics biodegradation and metabolism
